GMP biosynthesis in Formicincola oecophyllae

Class: Purine metabolism. Proteins placed by automatic annotation (unreviewed entries).

Sub-pathway: GMP from XMP (L-Gln route)
Step 1 of 1: GMP synthase (glutamine-hydrolyzing) (EC 6.3.5.2). Genes: guaA (E3E12_06875, A0A4Y6U918)
  XMP + L-glutamine + ATP + H2O = GMP + L-glutamate + AMP + diphosphate + 2 H(+) [RHEA:11680]
